Organism: Desulfovibrio litoralis DSM 11393. Proteins placed by automatic annotation (unreviewed entries).

Member: starch synthase (EC 2.4.1.21). Genes: glgA (SAMN02745728_01106, A0A1M7SPA0)
  [(1->4)-alpha-D-glucosyl](n) + ADP-alpha-D-glucose = [(1->4)-alpha-D-glucosyl](n+1) + ADP + H(+) [RHEA:18189]
Other members. Genes: glgB (SAMN02745728_01105, A0A1M7SP94)

Pathway: glycogen biosynthesis (glycan biosynthesis) in Desulfovibrio litoralis DSM 11393.
